Phospholipid biosynthesis in Candidatus Caldarchaeum subterraneum

Genome GCA_000270325.1 (Nitrososphaerota); 2 of 8 orthologous groups present.

- CdsA, CDP-diglyceride synthetase (COG0575; EC 2.7.7.41): CSUB_C0502 (BAJ50363.1, 186 aa)
- PgsA, Phosphatidylglycerophosphate synthase (COG0558; EC 2.7.8.5): CSUB_C0836 (BAJ50693.1, 199 aa)
Not found in this genome: PlsB (COG2937), PlsC (COG0204), Cls (COG1502), Psd (COG0688), PgpA (COG1267), PgpB (COG0671)
